Organism: Lactuca sativa
Source: MapMan bin assignment (PLAZA 5.0)

Cytosolic glucanotransferase (1):
Lsat_1_v5_gn_8_83900

Cytosolic alpha-glucan phosphorylase (2):
Lsat_1_v5_gn_7_22741, Lsat_1_v5_gn_8_72100

MapMan bin: Carbohydrate metabolism > starch metabolism > degradation > maltose metabolism
Identifier: 3.2.3.5
Parent bin: Carbohydrate metabolism > starch metabolism > degradation
Child terms with annotated genes: Carbohydrate metabolism > starch metabolism > degradation > maltose metabolism > cytosolic glucanotransferase (DPE2) (1); Carbohydrate metabolism > starch metabolism > degradation > maltose metabolism > cytosolic alpha-glucan phosphorylase (2)
